Carbohydrate metabolism > gluconeogenesis > pyruvate orthophosphate dikinase activity
Vaccinium macrocarpon, MapMan bin assignment (PLAZA 5.0)

Identifier: 3.10.2
Parent bin: Carbohydrate metabolism > gluconeogenesis
Child terms with annotated genes: Carbohydrate metabolism > gluconeogenesis > pyruvate orthophosphate dikinase activity > pyruvate orthophosphate dikinase (2); Carbohydrate metabolism > gluconeogenesis > pyruvate orthophosphate dikinase activity > regulatory pyruvate orthophosphate dikinase kinase (1)

Carbohydrate metabolism > gluconeogenesis > pyruvate orthophosphate dikinase activity > pyruvate orthophosphate dikinase (2):
vmacro15287 vmacro08238

Carbohydrate metabolism > gluconeogenesis > pyruvate orthophosphate dikinase activity > regulatory pyruvate orthophosphate dikinase kinase (1):
vmacro03709
